Pentose phosphate pathway in Acidovorax carolinensis NA2

Genome GCF_002157165.1 (Betaproteobacteria); 5 of 8 orthologous groups present.

- Zwf, Glucose-6-phosphate dehydrogenase (COG0364; EC 1.1.1.49): CBP33_RS03275 (WP_086911368.1, 484 aa)
- Rpe, Ribulose-5-phosphate 3-epimerase (COG0036; EC 5.1.3.1): CBP33_RS17330 (WP_086913615.1, 226 aa)
- RpiA, Ribose 5-phosphate isomerase A (COG0120; EC 5.3.1.6): CBP33_RS10130 (WP_086912447.1, 230 aa)
- TktA, Transketolase (COG0021; EC 2.2.1.1): CBP33_RS17795 (WP_086913688.1, 680 aa)
- TalB, Transaldolase (COG0176; EC 2.2.1.2): CBP33_RS03265 (WP_086911366.1, 315 aa)
Not found in this genome: Pgl (COG0363), Gnd (COG0362), RpiB (COG0698)
